Menaquinone biosynthesis in Vibrio alginolyticus NBRC 15630 = ATCC 17749

Class: Quinol/quinone metabolism. Proteins placed by automatic annotation (unreviewed entries).

Sub-pathway: menaquinol from 1,4-dihydroxy-2-naphthoate
Step 1 of 2: 1,4-dihydroxy-2-naphthoate polyprenyltransferase (EC 2.5.1.74). Genes: menA (N646_2440, A0A2I3CDV5)
  an all-trans-polyprenyl diphosphate + 1,4-dihydroxy-2-naphthoate + H(+) = a 2-demethylmenaquinol + CO2 + diphosphate [RHEA:26478]
Step 2 of 2: demethylmenaquinone methyltransferase (EC 2.1.1.163); 2-methoxy-6-polyprenyl-1,4-benzoquinol methylase (EC 2.1.1.201). Genes: ubiE (N646_2284, A0A2I3CDC3)
  a 2-demethylmenaquinol + S-adenosyl-L-methionine = a menaquinol + S-adenosyl-L-homocysteine + H(+) [RHEA:42640]
  a 2-methoxy-6-(all-trans-polyprenyl)benzene-1,4-diol + S-adenosyl-L-methionine = a 5-methoxy-2-methyl-3-(all-trans-polyprenyl)benzene-1,4-diol + S-adenosyl-L-homocysteine + H(+) [RHEA:28286]

Not placed at a step:
Member: o-succinylbenzoate synthase (EC 4.2.1.113). Genes: menC (N646_0006, A0A2I3BXP7)
  (1R,6R)-6-hydroxy-2-succinyl-cyclohexa-2,4-diene-1-carboxylate = 2-succinylbenzoate + H2O [RHEA:10196]
Member: isochorismate synthase (EC 5.4.4.2). Genes: menF (N646_0001, A0A2I3BXQ0)
  chorismate = isochorismate [RHEA:18985]
Member: 2-succinyl-5-enolpyruvyl-6-hydroxy-3-cyclohexene-1-carboxylic-acid synthase (EC 2.2.1.9). Genes: menD (N646_0002, A0A2I3BXN6)
  isochorismate + 2-oxoglutarate + H(+) = 5-enolpyruvoyl-6-hydroxy-2-succinyl-cyclohex-3-ene-1-carboxylate + CO2 [RHEA:25593]
Member: 1,4-dihydroxy-2-naphthoyl-CoA synthase (EC 4.1.3.36). Genes: menB (N646_0005, A0A2I3BXP4)
  2-succinylbenzoyl-CoA + H(+) = 1,4-dihydroxy-2-naphthoyl-CoA + H2O [RHEA:26562]
